A KEGG organism pathway
Organism: Clostridium gasigenes (Prokaryotes > Bacteria > Clostridia > Clostridium)
The steps and any description are KEGG's general ones. This genome's genes are matched to them by orthology.

Reaction sequence 1 (genes listed for only part of it)
1. Pyruvate => (R)-2-Methylmalate. Reaction R07399. No gene is listed for this step.
2. (R)-2-Methylmalate <=> 2-Methylmaleate. (R)-2-Methylmalate <=> 2-Methylmaleate + H2O (R03896, EC 4.2.1.35). Catalysed by 3-isopropylmalate/(R)-2-methylmalate dehydratase large subunit: leuC (J1C67_04480); 3-isopropylmalate/(R)-2-methylmalate dehydratase small subunit: leuD (J1C67_04475).
3. 2-Methylmaleate <=> D-erythro-3-Methylmalate. 2-Methylmaleate + H2O <=> D-erythro-3-Methylmalate (R03898, EC 4.2.1.35). Catalysed by 3-isopropylmalate/(R)-2-methylmalate dehydratase large subunit: leuC; 3-isopropylmalate/(R)-2-methylmalate dehydratase small subunit: leuD.
4. D-erythro-3-Methylmalate <=> 2-Oxobutanoate. 2-Oxobutanoate + CO2 + NADH + H+ <=> D-erythro-3-Methylmalate + NAD+ (R00994, EC 1.1.1.85). Catalysed by 3-isopropylmalate dehydrogenase: leuB (J1C67_04470).

Further reactions
- Pyruvate => (S)-2-Acetolactate. (S)-2-Acetolactate + CO2 <=> 2 Pyruvate (R00226, EC 2.2.1.6). Catalysed by acetolactate synthase I/II/III large subunit: ilvB (J1C67_04460), J1C67_11170; acetolactate synthase I/III small subunit: ilvN (J1C67_04490).

Name of this pathway: C5-Branched dibasic acid metabolism - Clostridium gasigenes
KEGG pathway cgas00660
Class: Metabolism > Carbohydrate metabolism
